Protein ubiquitination in Thamnophis sirtalis

Class: Protein modification. Proteins placed by automatic annotation (unreviewed entries).

Member: small monomeric GTPase (EC 3.6.5.2). Genes: LOC106540703 (A0A6I9XAQ0)
  GTP + H2O = GDP + phosphate + H(+) [RHEA:19669]
Member: non-specific serine/threonine protein kinase (EC 2.7.11.1). Genes: VPRBP (A0A6I9XZL1), LOC106549629 (A0A6I9YF69)
  L-threonyl-[protein] + ATP = O-phospho-L-threonyl-[protein] + ADP + H(+) [RHEA:46608]
  L-seryl-[protein] + ATP = O-phospho-L-seryl-[protein] + ADP + H(+) [RHEA:17989]
Other members. Genes: ITCH (A0A6I9X2S5), SOCS3 (A0A6I9X3K7), ASB5 (A0A6I9X5M9), SOCS6 (A0A6I9X6T8), SH3RF1 (A0A6I9X723), SOCS4 (A0A6I9X7K1), TTC3 (A0A6I9X870), KLHL20 (A0A6I9X8T5), RNF20 (A0A6I9X945), DCAF13 (A0A6I9X9C2), HERC2 (A0A6I9X9I0), RNF182 (A0A6I9X9M7), PRPF19 (A0A6I9X9T9), LOC106538404 (A0A6I9XAX8), UBR1 (A0A6I9XB47), LOC106540935 (A0A6I9XBR5), UBE4A (A0A6I9XBU8), UBR2 (A0A6I9XC17), UHRF2 (A0A6I9XCF6), SOCS2 (A0A6I9XCI3), UBA6 (A0A6I9XCS2), LOC106538878 (A0A6I9XCV7), LOC106539037 (A0A6I9XDF6), ASB9 (A0A6I9XDS0), LOC106542544 (A0A6I9XDV2), ASB14 (A0A6I9XEP7), HECW1 (A0A6I9XFF5), MIB1 (A0A6I9XFL2), ASB2 (A0A6I9XFS6), TRIP12 (A0A6I9XGA1), FBXO32 (A0A6I9XGQ1), ANAPC2 (A0A6I9XGQ8), WWP2 (A0A6I9XGV8), LOC106542454 (A0A6I9XHU8), LTN1 (A0A6I9XHV9), FBXL5 (A0A6I9XI76), SKP1 (A0A6I9XIY5), ASB7 (A0A6I9XMN3), TULP4 (A0A6I9XQV5), RNF146 (A0A6I9XR33), LOC106544541 (A0A6I9XRC4), FBXO31 (A0A6I9XRP8), SH3RF3 (A0A6I9XS18), LOC106545205 (A0A6I9XSV5), DTX4 (A0A6I9XTC4), SIAH1 (A0A6I9XTE3), WSB1 (A0A6I9XV28), MYCBP2 (A0A6I9XWP3), RNF5 (A0A6I9XXZ1), ASB4 (A0A6I9XY97), WSB2 (A0A6I9XYG3), TIPARP (A0A6I9XYY7), LOC106544542 (A0A6I9Y074), LOC106547509 (A0A6I9Y095), UBE3A (A0A6I9Y0Q6), CRBN (A0A6I9Y0X1), RAB40C (A0A6I9Y2F8), ASB16 (A0A6I9Y2I4), DTX3 (A0A6I9Y300), RNF41 (A0A6I9Y359), SOCS7 (A0A6I9Y5P8), LOC106542256 (A0A6I9Y5R5), LOC106542230 (A0A6I9Y5S0), LOC106542966 (A0A6I9Y6V8), UBR3 (A0A6I9Y7Y0), CUL1 (A0A6I9Y9Z2), CBLB (A0A6I9YC51), RNF2 (A0A6I9YDY3), LOC106549808 (A0A6I9YFQ5), RNF185 (A0A6I9YFY7), RAD18 (A0A6I9YG50), SOCS5 (A0A6I9YGN2), HECTD1 (A0A6I9YHF9), DDB1 (A0A6I9YHH6), SHARPIN (A0A6I9YHZ4), ASB13 (A0A6I9YIG4), CUL3 (A0A6I9YIL0), PARK2 (A0A6I9YIV7), ZNRF3 (A0A6I9YJ53), FBXO45 (A0A6I9YJA9), FBXO25 (A0A6I9YJD8), LOC106550902 (A0A6I9YJE4), KEAP1 (A0A6I9YJE5), UBE4B (A0A6I9YJH2), FBXO5 (A0A6I9YJK0), WWP1 (A0A6I9YJY0), LOC106551093 (A0A6I9YLD9), KLHL3 (A0A6I9YLY4), LOC106551364 (A0A6I9YMA2), LOC106552156 (A0A6I9YN26), RNF125 (A0A6I9YNB9), RNF138 (A0A6I9YNN0), LOC106552237 (A0A6I9YP48), ASB8 (A0A6I9YPZ3), HUWE1 (A0A6I9YQ62), MIB2 (A0A6I9YQ70), LOC106552741 (A0A6I9YQI9), MYLIP (A0A6I9YQQ2), UBA1 (A0A6I9YQT6), MARCH9 (A0A6I9YRE8), ASB6 (A0A6I9YRR2), RNF40 (A0A6I9YRY2), CISH (A0A6I9YS66), RING1 (A0A6I9YSG8), RNF114 (A0A6I9YSX8), LOC106553260 (A0A6I9YTB3), KLHL22 (A0A6I9YUG1), LOC106553701 (A0A6I9YUR1), KLHL17 (A0A6I9YV73), RNF168 (A0A6I9YW61), SIAH2 (A0A6I9YWI3), KCTD21 (A0A6I9YWQ5), MARCH4 (A0A6I9YX71), RNF43 (A0A6I9YXG9), LOC106554340 (A0A6I9YXZ8), LOC106554970 (A0A6I9YY23), KCTD11 (A0A6I9YY76), SPSB1 (A0A6I9YYE9), SPSB3 (A0A6I9Z168), LOC106556351 (A0A6I9Z1D7), RNF8 (A0A6I9Z1E9), LOC106556058 (A0A6I9Z1L9), KLHL15 (A0A6I9Z2C7), KLHL25 (A0A6I9Z364), KLHL36 (A0A6I9Z3B5), CUL5 (A0A6I9Z3V3), SPOP (A0A6I9Z403), LOC106556435 (A0A6I9Z4W6), SOCS1 (A0A6I9Z539), LOC106557252 (A0A6I9Z5J1), TRAF6 (A0A6I9Z6H4), ASB12 (A0A6I9Z734), MKRN1 (A0A6I9Z8F3)
